One subsystem of AGORA2 Paenisporosarcina sp TG 14, a genome-scale metabolic model of Paenisporosarcina sp TG 14, version 2.01: 13 reactions and 17 genes.
Reactions are grouped by the subsystem they have in other AGORA2 strains.

1. Acetyl Coenzyme A C-Acetyltransferase, EC 2.3.1.9
   2 Acetyl-CoA <=> Acetoacetyl-CoA + CoA  (cytoplasm)
   Genes: C406_RS0104970 or C406_RS0109650 or C406_RS0118700 or C406_RS0101020 or C406_RS0115950 or C406_RS0103180 or C406_RS0102775 or C406_RS0111160 or C406_RS0111160 or C406_RS0102775 or C406_RS0118700 or C406_RS0115950 or C406_RS0103180 or C406_RS0101020 or C406_RS0109650

2. anthranilate synthase, EC 4.1.3.27
   chorismate + L-glutamine => anthranilate + L-glutamate + H+ + Pyruvate  (cytoplasm)
   Genes: unknown gene and C406_RS0105480

3. anthranilate synthase 2, EC 4.1.3.27
   chorismate + Ammonium => anthranilate + H2O + H+ + Pyruvate  (cytoplasm)
   Genes: unknown gene and C406_RS0105480

4. 3-Hydroxy-L-Kynurenine Hydrolase, EC 3.7.1.3
   H2O + 3-hydroxy-L-kynurenine => 3-hydroxyanthranilate + L-alanine  (cytoplasm)
   Genes: C406_RS0103805

5. 3-Hydroxyanthranilate 3, 4-Dioxygenase, EC 1.13.11.6
   3-hydroxyanthranilate + O2 => cis,cis-2-amino-3-(3-oxoprop-1-enyl)but-2-enedioate + H+  (cytoplasm)
   Genes: C406_RS0117180

6. Quinolinate Synthase (Eukaryotic)
   cis,cis-2-amino-3-(3-oxoprop-1-enyl)but-2-enedioate => H2O + H+ + quinolinate(2-)  (cytoplasm)
   Genes: C406_RS0117180

7. phosphoribosylanthranilate isomerase, EC 5.3.1.24
   N-(5-Phospho-D-ribosyl)anthranilate <=> 1-(2-Carboxyphenylamino)-1-deoxy-D-ribulose 5-phosphate  (cytoplasm)
   Genes: C406_RS0105460

8. indole-3-glycerol-phosphate synthase, EC 4.1.1.48
   1-(2-Carboxyphenylamino)-1-deoxy-D-ribulose 5-phosphate + H+ => C-(3-Indolyl)-glycerol 3-phosphate + CO2 + H2O  (cytoplasm)
   Genes: C406_RS0105465

9. tryptophan synthase (indoleglycerol phosphate), EC 4.2.1.20
   C-(3-Indolyl)-glycerol 3-phosphate + L-serine => Glyceraldehyde 3-phosphate + H2O + L-tryptophan  (cytoplasm)
   Genes: C406_RS0105455 and C406_RS0105450

10. (1S,2R)-1-C-(indol-3-yl)glycerol 3-phosphate, EC 4.2.1.20
   C-(3-Indolyl)-glycerol 3-phosphate <=> Glyceraldehyde 3-phosphate + Indole  (cytoplasm)
   Genes: C406_RS0105455 and C406_RS0105450

11. tryptophan synthase (indole), EC 4.2.1.122, 4.2.1.20
   Indole + L-serine => H2O + L-tryptophan  (cytoplasm)
   Genes: C406_RS0105450 and C406_RS0105455

12. L-Tryptophan:Oxygen 2, 3-Oxidoreductase (Decyclizing), EC 1.13.11.11, 1.13.11.52
   O2 + L-tryptophan => N-formyl-L-kynurenine  (cytoplasm)
   Genes: C406_RS0104740

13. N-Formyl-L-Kynurenine Amidohydrolase, EC 3.5.1.9
   N-formyl-L-kynurenine + H2O => L-kynurenine + Formate + H+  (cytoplasm)
   Genes: C406_RS0103800

Subsystem: Tryptophan metabolism